Coenzyme A biosynthesis in Roseospira visakhapatnamensis

Class: Cofactor biosynthesis. Proteins placed by automatic annotation (unreviewed entries).

Sub-pathway: CoA from (R)-pantothenate
Step 1 of 5: pantothenate kinase (EC 2.7.1.33). Genes: coaX (GGD89_000644, A0A7W6RBU8)
  (R)-pantothenate + ATP = (R)-4'-phosphopantothenate + ADP + H(+) [RHEA:16373]
Step 3 of 5: phosphopantothenoylcysteine decarboxylase (EC 4.1.1.36); phosphopantothenate--cysteine ligase (CTP) (EC 6.3.2.5). Genes: coaBC (GGD89_000383, A0A7W6RA55)
  N-[(R)-4-phosphopantothenoyl]-L-cysteine + H(+) = (R)-4'-phosphopantetheine + CO2 [RHEA:16793]
  (R)-4'-phosphopantothenate + L-cysteine + CTP = N-[(R)-4-phosphopantothenoyl]-L-cysteine + CMP + diphosphate + H(+) [RHEA:19397]
Step 4 of 5: pantetheine-phosphate adenylyltransferase (EC 2.7.7.3). Genes: coaD (GGD89_001435, A0A7W6RC63)
  (R)-4'-phosphopantetheine + ATP + H(+) = 3'-dephospho-CoA + diphosphate [RHEA:19801]
Step 5 of 5: dephospho-CoA kinase (EC 2.7.1.24). Genes: coaE (GGD89_000136, A0A7W6W821)
  3'-dephospho-CoA + ATP = ADP + CoA + H(+) [RHEA:18245]
